# Pex5
Organism: Mus musculus (translated from human by orthology)
Identifier: O09012
Protein name: Peroxisomal targeting signal 1 receptor

Regulation collected from pathway and interaction resources:
1. Pex14 (Peroxisomal membrane protein PEX14) activates Pex5 [ELM, HINT, HPRD, IntAct, Lit-BM-17, SIGNOR, SPIKE; PMID 11865044, 19584060, 24235149, 10022913, 10212238, 10837480, 12096124, 19197237, 21525035, 30375424, 22002062, 15798189, 16189514]
2. Atm (Serine-protein kinase ATM) activates Pex5 [HINT, HPRD, Lit-BM-17, PhosphoPoint, PhosphoSite, REACH, RLIMS-P, SIGNOR, Sparser, iPTMnet; PMID 10567403, 26344566, 26512707, 26967755, 32917959, 33391472, 34070860, 34421351]
3. Pex12 (Peroxisome assembly protein 12) activates Pex5 [BioGRID, DOMINO, HINT, HPRD, IntAct, Lit-BM-17, MPPI, SIGNOR, SPIKE; PMID 12456682, 12096124, 10562279, 10837480, 22002062, 19687296, 17145710]
4. Pex2 inhibits Pex5 [SIGNOR, SPIKE; PMID 19687296, 16189514]
5. Pex1 (Peroxisomal ATPase PEX1) activates Pex5 [SIGNOR; PMID 16314507]
6. Pex6 (Peroxisomal ATPase PEX6) activates Pex5 [SIGNOR; PMID 16314507]
7. Ube2d1 (Ubiquitin-conjugating enzyme E2 D1) activates Pex5 [SIGNOR; PMID 19687296]
8. Ube2d2 (Ubiquitin-conjugating enzyme E2 D2) inhibits Pex5 [SIGNOR; PMID 19687296]
9. E2f4 (Transcription factor E2F4) regulates transcription of Pex5 [HTRIdb; PMID 17531812]
10. Phosphorylation at Ser141 by Atm [PhosphoSite, REACH, RLIMS-P, SIGNOR, Sparser; PMID 26344566, 26512707, 26967755, 32917959, 33391472, 34070860, 34421351]
11. Binding partners, no direction known: Agxt [DIP, HINT, HPRD, IntAct; PMID 22529745, 25369882, 15911627]; Ddo [BioGRID, HPRD; PMID 9820813]; Hspa1a [HPRD, SPIKE; PMID 11415446, 16713569]; Hspa1b [HPRD, SPIKE; PMID 11415446, 16713569]; Pdzk1 [HPRD, SPIKE; PMID 16189514]; Pex10 [HPRD, SPIKE; PMID 10837480, 16189514]; Pex13 [ELM, HINT, HPRD; PMID 11865044, 19584060, 30375424, 8858165]; Pex7 [HINT, HPRD, Lit-BM-17, SPIKE; PMID 11546814, 11865044, 30375424, 22002062, 16189514]; Sirt3 [HPRD, SPIKE; PMID 16189514]; Snupn [HPRD, SPIKE; PMID 16169070]; Sstr5 [HPRD, InnateDB; PMID 16012170]